heme a biosynthesis

Organism: Capsella grandiflora
Source: CgrandifloraCyc enzyme list, placed on PMN pathways by enzyme name (computationally predicted pathway/genome database)

Reactions in order:
1. protoheme + (2E,6E)-farnesyl diphosphate + H2O => ferroheme o + diphosphate (EC 2.5.1.141; HEMEOSYN-RXN)
   enzyme: heme o biosynthesis, encoded by Cagra.0239s0002
2. ferroheme o + H2O + an oxidized electron carrier => ferroheme i + a reduced two electron carrier (RXN-18428)
   enzyme: heme a synthase, encoded by Cagra.3745s0006
3. ferroheme i + H2O + an oxidized electron carrier => hydroxyferroheme i + a reduced two electron carrier (RXN-18430)
   enzyme: heme a synthase, encoded by Cagra.3745s0006
4. hydroxyferroheme i => ferroheme a + H2O (RXN-18431; spontaneous)

Genes (2): Cagra.0239s0002, Cagra.3745s0006

Identifier: PWY-7856
Pathway class: Heme Biosynthesis
Linked pathways: protoheme -> heme b biosynthesis II (oxygen-independent) -> heme b biosynthesis I (aerobic)
Evidence in the reference record: experimental
